Edwardsiella tarda RE-04
========================

Carbohydrate-active enzymes of this genome, by CAZy family (locus or protein name [GenBank protein]).
Taxonomy ID: 636
Lineage: cellular organisms; Bacteria; Pseudomonadati; Pseudomonadota; Gammaproteobacteria; Enterobacterales; Hafniaceae; Edwardsiella
Glycoside Hydrolases (GH) in 33 proteins; GlycosylTransferases (GT) in 34 proteins; Polysaccharide Lyases (PL) in 2 proteins; Carbohydrate Esterases (CE) in 3 proteins; Carbohydrate-Binding Modules (CBM) in 6 proteins

GH1
  DCF83_02325 [UCQ28186.1]
GH2
  DCF83_02110 (UidA) [UCQ28146.1]
  DCF83_07515 [UCQ29120.1]
GH3
  DCF83_05285 (BglX) [UCQ28703.1]
  DCF83_09490 (NagZ) [UCQ26321.1]
GH4
  DCF83_02155 [UCQ28155.1]
  DCF83_07610 [UCQ29137.1]
  DCF83_07255 [UCQ29071.1]
GH8
  DCF83_00485 (BcsZ) [UCQ27842.1]
GH13
  DCF83_08140 [UCQ29232.1]
GH19
  DCF83_15960 [UCQ27473.1]
  DCF83_08590 [UCQ29314.1]
GH20
  DCF83_04290 [UCQ29383.1]
GH23
  DCF83_13185 (MltF) [UCQ26979.1]
  DCF83_09615 [UCQ26344.1]
  DCF83_04050 [UCQ28483.1]
  DCF83_15810 (MltC) [UCQ27447.1]
  DCF83_14295 (SltY) [UCQ29475.1]
GH23+CBM50+CBM50
  DCF83_03040 (MltD) [UCQ28311.1]
GH73
  DCF83_11410 (FlgJ) [UCQ26659.1]
GH77
  DCF83_00845 (MalQ) [UCQ27910.1]
GH102
  DCF83_13455 (MltA) [UCQ27033.1]
GH103
  DCF83_04810 (MltB) [UCQ28614.1]
GH105
  DCF83_04710 [UCQ28595.1]
GH108
  DCF83_07940 [UCQ29195.1]
GH154
  DCF83_04725 [UCQ28598.1]
GH186
  DCF83_11755 [UCQ26722.1]
GHnc
  DCF83_17625 [UCQ29553.1]
  DCF83_17985 [UCQ29610.1]
  DCF83_06600 (MltG) [UCQ28954.1]
GT2
  DCF83_17040 [UCQ27659.1]
  DCF83_00475 (BcsA) [UCQ27840.1]
  DCF83_16995 [UCQ27650.1]
  DCF83_07500 [UCQ29117.1]
  DCF83_07535 [UCQ29124.1]
  DCF83_11750 (MdoH) [UCQ26721.1]
  DCF83_10875 (ArnC) [UCQ26570.1]
GT4
  DCF83_17030 [UCQ27657.1]
  DCF83_11600 [UCQ26692.1]
  DCF83_17005 [UCQ27652.1]
  DCF83_17025 [UCQ27656.1]
  DCF83_11570 [UCQ26686.1]
  DCF83_11590 [UCQ26690.1]
  DCF83_17010 [UCQ27653.1]
GT5
  DCF83_00820 (GlgA) [UCQ27905.1]
GT9
  DCF83_16985 (RfaF) [UCQ27648.1]
  DCF83_16990 (RfaC) [UCQ27649.1]
  DCF83_17020 (RfaQ) [UCQ27655.1]
GT19
  DCF83_13295 (LpxB) [UCQ27001.1]
GT26
  DCF83_16825 (RffM) [UCQ27616.1]
GT28
  DCF83_13835 (MurG) [UCQ27101.1]
GT30
  DCF83_17035 (WaaA) [UCQ27658.1]
GT35
  DCF83_03875 (GlgP) [UCQ28450.1]
  DCF83_00850 (MalP) [UCQ27911.1]
  DCF83_00815 (GlgP) [UCQ29521.1]
GT51
  DCF83_13555 (MrcB) [UCQ27048.1]
  DCF83_00990 (MrcA) [UCQ27938.1]
  DCF83_14350 (MtgA) [UCQ27189.1]
GT56
  DCF83_16835 [UCQ27618.1]
GT83
  DCF83_10860 (ArnT) [UCQ26567.1]
GT119
  DCF83_13840 (FtsW) [UCQ27102.1]
  DCF83_04100 (MrdB) [UCQ28493.1]
GT120
  DCF83_16830 (WzyE) [UCQ27617.1]
GT121
  DCF83_17000 [UCQ27651.1]
PL8
  DCF83_02580 [UCQ28234.1]
  DCF83_02575 [UCQ28233.1]
CE9
  DCF83_04260 (NagA) [UCQ28518.1]
  DCF83_04705 (NagA) [UCQ29388.1]
CE11
  DCF83_13805 (LpxC) [UCQ27097.1]
CBM34+GH13
  DCF83_12680 (MalZ) [UCQ26885.1]
CBM48+GH13
  DCF83_00835 (GlgB) [UCQ27908.1]
  DCF83_00830 (GlgX) [UCQ27907.1]
CBM50
  DCF83_02780 (NlpD) [UCQ28272.1]
CBM50+CBM50
  DCF83_15450 (AmiB) [UCQ29491.1]